Peptidoglycan biosynthesis in Solemya velesiana gill symbiont

Class: Cell wall biogenesis. Proteins placed by automatic annotation (unreviewed entries).

Member: D-alanine--D-alanine ligase (EC 6.3.2.4). Genes: ddl (BOW51_03210, A0A1T2KWU4)
  2 D-alanine + ATP = D-alanyl-D-alanine + ADP + phosphate + H(+) [RHEA:11224]
Member: UDP-N-acetylmuramate dehydrogenase (EC 1.3.1.98). Genes: murB (BOW51_03205, A0A1T2KWW5)
  UDP-N-acetyl-alpha-D-muramate + NADP(+) = UDP-N-acetyl-3-O-(1-carboxyvinyl)-alpha-D-glucosamine + NADPH + H(+) [RHEA:12248]
Member: glutamate racemase (EC 5.1.1.3). Genes: murI (BOW51_12080, A0A1T2KNP9)
  L-glutamate = D-glutamate [RHEA:12813]
Member: UDP-N-acetylmuramoyl-L-alanine--D-glutamate ligase (EC 6.3.2.9). Genes: murD (BOW51_03185, A0A1T2KWS3)
  UDP-N-acetyl-alpha-D-muramoyl-L-alanine + D-glutamate + ATP = UDP-N-acetyl-alpha-D-muramoyl-L-alanyl-D-glutamate + ADP + phosphate + H(+) [RHEA:16429]
Member: UDP-N-acetylglucosamine 1-carboxyvinyltransferase (EC 2.5.1.7). Genes: murA (BOW51_02415, A0A1T2KX31)
  phosphoenolpyruvate + UDP-N-acetyl-alpha-D-glucosamine = UDP-N-acetyl-3-O-(1-carboxyvinyl)-alpha-D-glucosamine + phosphate [RHEA:18681]
Member: UDP-N-acetylmuramate--L-alanine ligase (EC 6.3.2.8). Genes: murC (BOW51_03200, A0A1T2KWZ5)
  UDP-N-acetyl-alpha-D-muramate + L-alanine + ATP = UDP-N-acetyl-alpha-D-muramoyl-L-alanine + ADP + phosphate + H(+) [RHEA:23372]
Member: UDP-N-acetylmuramoyl-L-alanyl-D-glutamate--2,6-diaminopimelate ligase (EC 6.3.2.13). Genes: murE (BOW51_03170, A0A1T2KWS5)
  UDP-N-acetyl-alpha-D-muramoyl-L-alanyl-D-glutamate + meso-2,6-diaminopimelate + ATP = UDP-N-acetyl-alpha-D-muramoyl-L-alanyl-gamma-D-glutamyl-meso-2,6-diaminopimelate + ADP + phosphate + H(+) [RHEA:23676]
Member: peptidoglycan glycosyltransferase (EC 2.4.99.28). Genes: ftsW (BOW51_03190, A0A1T2KWQ6), mrdB (BOW51_00560, A0A1T2KY85), BOW51_01065 (A0A1T2KYB2), BOW51_00090 (A0A1T2KYP6)
  [GlcNAc-(1->4)-Mur2Ac(oyl-L-Ala-gamma-D-Glu-L-Lys-D-Ala-D-Ala)](n)-di-trans,octa-cis-undecaprenyl diphosphate + beta-D-GlcNAc-(1->4)-Mur2Ac(oyl-L-Ala-gamma-D-Glu-L-Lys-D-Ala-D-Ala)-di-trans,octa-cis-undecaprenyl diphosphate = [GlcNAc-(1->4)-Mur2Ac(oyl-L-Ala-gamma-D-Glu-L-Lys-D-Ala-D-Ala)](n+1)-di-trans,octa-cis-undecaprenyl diphosphate + di-trans,octa-cis-undecaprenyl diphosphate + H(+) [RHEA:23708]
Member: UDP-N-acetylmuramoyl-tripeptide--D-alanyl-D-alanine ligase (EC 6.3.2.10). Genes: murF (BOW51_03175, A0A1T2KX07)
  D-alanyl-D-alanine + UDP-N-acetyl-alpha-D-muramoyl-L-alanyl-gamma-D-glutamyl-meso-2,6-diaminopimelate + ATP = UDP-N-acetyl-alpha-D-muramoyl-L-alanyl-gamma-D-glutamyl-meso-2,6-diaminopimeloyl-D-alanyl-D-alanine + ADP + phosphate + H(+) [RHEA:28374]
Member: phospho-N-acetylmuramoyl-pentapeptide-transferase (EC 2.7.8.13). Genes: mraY (BOW51_03180, A0A1T2KWQ5)
  UDP-N-acetyl-alpha-D-muramoyl-L-alanyl-gamma-D-glutamyl-meso-2,6-diaminopimeloyl-D-alanyl-D-alanine + di-trans,octa-cis-undecaprenyl phosphate = di-trans,octa-cis-undecaprenyl diphospho-N-acetyl-alpha-D-muramoyl-L-alanyl-D-glutamyl-meso-2,6-diaminopimeloyl-D-alanyl-D-alanine + UMP [RHEA:28386]
Member: undecaprenyldiphospho-muramoylpentapeptide beta-N-acetylglucosaminyltransferase (EC 2.4.1.227). Genes: murG (BOW51_03195, A0A1T2KWQ7)
  di-trans,octa-cis-undecaprenyl diphospho-N-acetyl-alpha-D-muramoyl-L-alanyl-D-glutamyl-meso-2,6-diaminopimeloyl-D-alanyl-D-alanine + UDP-N-acetyl-alpha-D-glucosamine = di-trans,octa-cis-undecaprenyl diphospho-[N-acetyl-alpha-D-glucosaminyl-(1->4)]-N-acetyl-alpha-D-muramoyl-L-alanyl-D-glutamyl-meso-2,6-diaminopimeloyl-D-alanyl-D-alanine + UDP + H(+) [RHEA:31227]
Other members. Genes: murJ (BOW51_05655, A0A1T2KV78), ftsI (BOW51_03165, A0A1T2KWR3), BOW51_02530 (A0A1T2KX87), BOW51_02735 (A0A1T2KXD6), BOW51_01855 (A0A1T2KXQ3), BOW51_01060 (A0A1T2KY14), BOW51_00575 (A0A1T2KY72), mrdA (BOW51_00555, A0A1T2KYA6)
